A KEGG organism pathway
Organism: Mustela lutreola (European mink) (Eukaryotes > Animals > Mammals > Carnivora)
Derived from the reference map by orthology, which does not show that the pathway is active here.

[Interactions and regulation (reference wiring, genes placed by orthology)]
* HTT has lost its interaction with REST.
* The complex of REST + RCOR1 + SIN3A + HDAC1/HDAC2 represses expression of BDNF.
* HTT has lost its interaction with the complex of CLTA group (CLTA, CLTB, CLTCL1, CLTC) + AP2A1 group (AP2A1, AP2A2, AP2B1, AP2M1, AP2S1) + HIP1.
* HTT activates MAPK8/MAPK10/MAPK9.
* MAPK8/MAPK10/MAPK9 inhibits KIF5B group (KIF5B, KIF5A, KIF5C, KLC1, KLC3, KLC4, KLC2) by phosphorylation.
* HTT has lost its interaction with HIP1.
* The complex of HIP1 + IFT57 + CASP8 activates CASP3.
* The complex of CREB1 group (CREB1, CREB3L1, CREB3, CREB3L4, CREB3L3, CREB3L2, CREB5) + HTT + TAF4/TAF4B has lost its interaction with PPARGC1A.
* PPARGC1A has lost its interaction with TFAM, NRF1, SOD1, SOD2 and GPX2 group (GPX2, GPX1, GPX3, GPX7, GPX8, GPX6, 131833054 [gpx]).
* HTT inhibits STX1A.
* STX1A inhibits CACNA1B.
* The complex of HTT + TP53 induces expression of BAX and BBC3.
* L-Glutamate activates GRM5, GRIN1/GRIN2B and GRIA1 group (GRIA1, GRIA2, GRIA3, GRIA4).
* GRM5 activates GNAQ.
* GNAQ activates PLCB2 group (PLCB2, PLCB3, PLCB1, PLCB4).
* PLCB2 group activates D-myo-Inositol 1,4,5-trisphosphate.
* D-myo-Inositol 1,4,5-trisphosphate activates ITPR1.
* DLG4 activates GRIN1/GRIN2B.
* Calcium cation activates TGM2.
* HTT activates ITPR1.
* HTT inhibits SDHA group (SDHA, SDHB, SDHC, SDHD) and 131818257 [UQCRFS1] group (131818257 [UQCRFS1], 131826348 [CYC1], 131823896 [QCR1], 131819847 [QCR2], 131828956 [QCR2], 131809696 [QCR6], 131826578 [QCR7], 131821062 [QCR7], 131829633 [QCR7], 131808187 [QCR7], 131809510 [QCR7], 131832029 [QCR8], 131811280 [QCR9], 131823213 [QCR10]).
* HTT indirectly inhibits KCNJ10.
* The complex of ERN1 + TRAF2 activates MAP3K5.
* MAP3K5 activates MAP2K7.
* MAP2K7 activates MAPK8/MAPK10/MAPK9 by phosphorylation.
* HTT activates MAP3K10.
* HTT inhibits the complex of PSMA6 group (PSMA6, PSMA2, PSMA4, PSMA8, PSMA7, PSMA5, PSMA1, PSMA3, PSMB6, PSMB7, PSMB3, PSMB2, PSMB5, PSMB1, PSMB4, 131819827 [PSMA2], 131812899 [PSMA1], 131832701 [PSMA1], 131812267 [PSMB5], 131840119 [PSMB1]) + PSMC2 group (PSMC2, PSMC1, PSMC4, PSMC6, PSMC3, PSMC5, PSMD2, PSMD1, PSMD3, PSMD9, PSMD12, PSMD11, PSMD6, PSMD7, PSMD13, PSMD4, PSMD14, PSMD8, ADRM1, SEM1, 131811027 [PSMC2], 131815002 [PSMC1], 131823718 [PSMC3]).
* MAP3K10 activates MAP2K7 by phosphorylation.
* 131833963 [CYC]/131834139 [CYC]/131829521 [CYC] activates CASP9.
* CASP9 activates CASP3.
* APAF1 activates CASP9.
* MTOR inhibits the complex of ULK1/131817041 [ULK2] + ATG13 + RB1CC1 + ATG101 by phosphorylation.
* AMBRA1 activates BECN2/BECN1 by phosphorylation.
* HTT inhibits BECN2/BECN1.
* ATG2B/ATG2A binds WIPI2/WIPI1.
* RB1CC1 activates the complex of BECN2/BECN1 + PIK3R4 + NRBF2 + PIK3C3 + ATG14 by phosphorylation.
* The complex of BECN2/BECN1 + PIK3R4 + NRBF2 + PIK3C3 + ATG14 activates 1-Phosphatidyl-1D-myo-inositol 3-phosphate.
* 1-Phosphatidyl-1D-myo-inositol 3-phosphate activates WIPI2/WIPI1.

[Genes]
* CLTA (131812901): clathrin light chain A isoform X1 [K04644]
* CLTB (131831946): clathrin light chain B isoform X1 [K04645]
* CLTCL1 (131811372): clathrin heavy chain 2 isoform X1 [K04646]
* CLTC (131815835): clathrin heavy chain 1 isoform X1 [K04646]
* HIP1 (131819667): huntingtin-interacting protein 1 isoform X1 [K04559]
* AP2A1 (131818810): AP-2 complex subunit alpha-1 isoform X1 [K11824]
* AP2A2 (131817922): AP-2 complex subunit alpha-2 isoform X1 [K11824]
* AP2B1 (131815547): AP-2 complex subunit beta isoform X1 [K11825]
* AP2M1 (131824799): AP-2 complex subunit mu isoform X1 [K11826]
* AP2S1 (131818380): AP-2 complex subunit sigma [K11827]
* HTT (131826799): huntingtin isoform X1 [K04533]
* DCTN1 (131840318): dynactin subunit 1 isoform X1 [K04648]
* DCTN2 (131838556): dynactin subunit 2 [K10424]
* DCTN3 (131812342): dynactin subunit 3 isoform X1 [K10425]
* DCTN4 (131831779): dynactin subunit 4 isoform X1 [K10426]
* DCTN5 (131819984): dynactin subunit 5 [K10427]
* DCTN6 (131820430): dynactin subunit 6 [K10428]
* ACTR1A (131828499): alpha-centractin [K16575]
* ACTR1B (131808563): beta-centractin isoform X1 [K16575]
* ACTR10 (131836617): actin-related protein 10 [K16576]
* HAP1 (131816712): LOW QUALITY PROTEIN: huntingtin-associated protein 1 [K04647]
* DNAH6 (131840375): dynein axonemal heavy chain 6 [K10408]
* DNAH10 (131811302): dynein axonemal heavy chain 10 isoform X1 [K10408]
* DNAH8 (131833920): dynein axonemal heavy chain 8 [K10408]
* DNAH3 (131819419): dynein axonemal heavy chain 3 [K10408]
* DNAH7 (131827638): dynein axonemal heavy chain 7 [K10408]
* DNAH14 (131814581): dynein axonemal heavy chain 14 [K10408]
* DNAH11 (131829488): dynein axonemal heavy chain 11 [K10408]
* DNAH2 (131815514): LOW QUALITY PROTEIN: dynein axonemal heavy chain 2 [K10408]
* DNAH1 (131824006): dynein axonemal heavy chain 1 isoform X1 [K10408]
* DNAH12 (131824058): dynein axonemal heavy chain 12 isoform X1 [K10408]
* DNAH5 (131831589): dynein axonemal heavy chain 5 [K10408]
* DNAH17 (131816853): dynein axonemal heavy chain 17 isoform X1 [K10408]
* DNAH9 (131816963): dynein axonemal heavy chain 9 isoform X1 [K10408]
* DNALI1 (131809581): axonemal dynein light intermediate polypeptide 1 [K10410]
* DNAI1 (131812422): dynein axonemal intermediate chain 1 isoform X1 [K10409]
* DNAI2 (131816398): dynein axonemal intermediate chain 2 [K11143]
* DNAL1 (131836894): dynein axonemal light chain 1 isoform X1 [K10411]
* DNAL4 (131839491): dynein axonemal light chain 4 [K10412]
* TUBAL3 (131838055): LOW QUALITY PROTEIN: tubulin alpha chain-like 3 [K07374]
* TUBA8 (131838335): tubulin alpha-8 chain isoform X1 [K07374]
* 131838804: tubulin alpha-1B chain isoform X1 [K07374]
* 131838805: tubulin alpha-1A chain [K07374]
* 131838806: tubulin alpha-1C chain isoform X1 [K07374]
* 131811241: tubulin alpha-3 chain-like [K07374]
* 131819705: tubulin alpha-1B chain-like [K07374]
* 131827429: tubulin alpha-4A chain [K07374]
* 131814751: tubulin alpha-8 chain isoform X1 [K07374]
* 131824412: tubulin alpha-1A chain-like [K07374]
* 131810812: tubulin alpha-3 chain [K07374]
* TUBB6 (131811842): tubulin beta-6 chain isoform X1 [K07375]
* TUBB4B (131812304): tubulin beta-4B chain [K07375]
* 131835737: tubulin beta chain [K07375]
* TUBB (131834412): tubulin beta chain [K07375]
* TUBB2A (131834463): tubulin beta-2A chain [K07375]
* 131834464: tubulin beta-2B chain [K07375]
* TUBB1 (131807671): tubulin beta-1 chain isoform X1 [K07375]
* TUBB4A (131823379): tubulin beta-4A chain [K07375]
* TUBB3 (131818429): tubulin beta-3 chain [K07375]
* MAPK8 (131828723): mitogen-activated protein kinase 8 isoform X1 [K04440; EC 2.7.11.24]
* MAPK10 (131831160): mitogen-activated protein kinase 10 isoform X1 [K04440; EC 2.7.11.24]
* MAPK9 (131832665): mitogen-activated protein kinase 9 isoform X1 [K04440; EC 2.7.11.24]
* KIF5B (131838301): kinesin-1 heavy chain [K10396; EC 5.6.1.3]
* KIF5A (131838554): kinesin heavy chain [K10396; EC 5.6.1.3]
* KIF5C (131826995): kinesin heavy chain [K10396; EC 5.6.1.3]
* KLC1 (131837031): kinesin light chain 1 isoform X1 [K10407]
* KLC3 (131818751): kinesin light chain 3 isoform X1 [K10407]
* KLC4 (131833990): kinesin light chain 4 isoform X1 [K10407]
* KLC2 (131815878): kinesin light chain 2 isoform X1 [K10407]
* IFT57 (131825166): intraflagellar transport protein 57 homolog isoform X1 [K04638]
* CASP8 (131827572): caspase-8 isoform X1 [K04398; EC 3.4.22.61]
* CASP3 (131820467): caspase-3 [K02187; EC 3.4.22.56]
* GRM5 (131839461): metabotropic glutamate receptor 5 isoform X1 [K04604]
* GNAQ (131812467): guanine nucleotide-binding protein G(q) subunit alpha [K04634]
* PLCB2 (131836105): 1-phosphatidylinositol 4,5-bisphosphate phosphodiesterase beta-2 isoform X1 [K05858; EC 3.1.4.11]
* PLCB3 (131814631): 1-phosphatidylinositol 4,5-bisphosphate phosphodiesterase beta-3 [K05858; EC 3.1.4.11]
* PLCB1 (131808069): 1-phosphatidylinositol 4,5-bisphosphate phosphodiesterase beta-1 isoform X1 [K05858; EC 3.1.4.11]
* PLCB4 (131808080): 1-phosphatidylinositol 4,5-bisphosphate phosphodiesterase beta-4 isoform X1 [K05858; EC 3.1.4.11]
* STX1A (131819520): syntaxin-1A [K04560]
* CACNA1B (131812571): voltage-dependent N-type calcium channel subunit alpha-1B isoform X1 [K04849]
* GRIN1 (131812507): glutamate receptor ionotropic, NMDA 1 isoform X1 [K05208]
* GRIN2B (131839014): glutamate receptor ionotropic, NMDA 2B [K05210]
* ITPR1 (131824160): inositol 1,4,5-trisphosphate receptor type 1 isoform X1 [K04958]
* DLG4 (131815750): disks large homolog 4 isoform X1 [K11828]
* GRIA1 (131831806): glutamate receptor 1 isoform X1 [K05197]
* GRIA2 (131831720): glutamate receptor 2 isoform X1 [K05198]
* GRIA3 (131821141): glutamate receptor 3 isoform X1 [K05199]
* GRIA4 (131834835): glutamate receptor 4 isoform X1 [K05200]
* TGM2 (131807669): protein-glutamine gamma-glutamyltransferase 2 [K05625; EC 2.3.2.13]
* SLC1A3 (131831664): excitatory amino acid transporter 1 [K05614]
* SLC1A2 (131811339): excitatory amino acid transporter 2 isoform X1 [K05613]
* KCNJ10 (131815352): ATP-sensitive inward rectifier potassium channel 10 [K05003]
* REST (131823748): RE1-silencing transcription factor isoform X1 [K09222]
* SIN3A (131835759): paired amphipathic helix protein Sin3a isoform X1 [K11644]
* RCOR1 (131837013): REST corepressor 1 [K11829]
* HDAC1 (131809310): histone deacetylase 1 [K06067; EC 3.5.1.98]
* HDAC2 (131833482): histone deacetylase 2 isoform X1 [K06067; EC 3.5.1.98]
* POLR2A (131816293): DNA-directed RNA polymerase II subunit RPB1 [K03006; EC 2.7.7.6]
* POLR2B (131823726): DNA-directed RNA polymerase II subunit RPB2 [K03010; EC 2.7.7.6]
* POLR2C (131818917): DNA-directed RNA polymerase II subunit RPB3 [K03011]
* POLR2D (131826877): DNA-directed RNA polymerase II subunit RPB4 isoform X1 [K03012]
* POLR2E (131823182): DNA-directed RNA polymerases I, II, and III subunit RPABC1 [K03013]
* 131825540: DNA-directed RNA polymerases I, II, and III subunit RPABC1-like [K03013]
* POLR2F (131839465): DNA-directed RNA polymerases I, II, and III subunit RPABC2 [K03014]
* POLR2G (131814132): DNA-directed RNA polymerase II subunit RPB7 [K03015]
* POLR2H (131824785): DNA-directed RNA polymerases I, II, and III subunit RPABC3 [K03016]
* POLR2I (131817795): DNA-directed RNA polymerase II subunit RPB9 [K03017]
* POLR2L (131818106): DNA-directed RNA polymerases I, II, and III subunit RPABC5 [K03007]
* POLR2J (131819178): DNA-directed RNA polymerase II subunit RPB11-a [K03008]
* POLR2K (131826551): DNA-directed RNA polymerases I, II, and III subunit RPABC4 [K03009]
* 131823510: LOW QUALITY PROTEIN: DNA-directed RNA polymerases I, II, and III subunit RPABC4-like [K03009]
* BDNF (131810728): LOW QUALITY PROTEIN: brain-derived neurotrophic factor [K04355]
* EP300 (131839523): histone acetyltransferase p300 [K04498; EC 2.3.1.48]
* CREBBP (131819828): CREB-binding protein isoform X1 [K04498; EC 2.3.1.48]
* TAF4 (131840537): transcription initiation factor TFIID subunit 4 isoform X1 [K03129]
* TAF4B (131811406): transcription initiation factor TFIID subunit 4B isoform X1 [K03129]
* TBPL1 (131833779): TATA box-binding protein-like 1 [K03120]
* TBPL2 (131835358): TATA box-binding protein-like 2 [K03120]
* TBP (131833326): TATA-box-binding protein [K03120]
* SP1 (131838694): transcription factor Sp1 [K04684]
* CREB1 (131827517): cyclic AMP-responsive element-binding protein 1 isoform X1 [K05870]
* CREB3L1 (131811907): cyclic AMP-responsive element-binding protein 3-like protein 1 [K09048]
* CREB3 (131812775): cyclic AMP-responsive element-binding protein 3 isoform X1 [K09048]
* CREB3L4 (131814622): cyclic AMP-responsive element-binding protein 3-like protein 4 isoform X1 [K09048]
* CREB3L3 (131823313): cyclic AMP-responsive element-binding protein 3-like protein 3 [K09048]
* CREB3L2 (131829815): cyclic AMP-responsive element-binding protein 3-like protein 2 isoform X1 [K09048]
* CREB5 (131829554): cyclic AMP-responsive element-binding protein 5 isoform X1 [K09047]
* PPARGC1A (131825299): peroxisome proliferator-activated receptor gamma coactivator 1-alpha isoform X1 [K07202]
* PPARG (131824235): peroxisome proliferator-activated receptor gamma isoform X1 [K08530]
* TFAM (131828949): transcription factor A, mitochondrial [K11830]
* NRF1 (131829755): nuclear respiratory factor 1 isoform X1 [K11831]
* SOD1 (131825303): superoxide dismutase [Cu-Zn] [K04565; EC 1.15.1.1]
* SOD2 (131833407): superoxide dismutase [Mn], mitochondrial [K04564; EC 1.15.1.1]
* GPX2 (131836687): glutathione peroxidase 2 [K00432; EC 1.11.1.9]
* GPX1 (131823927): glutathione peroxidase 1 [K00432; EC 1.11.1.9]
* GPX3 (131831788): glutathione peroxidase 3 [K00432; EC 1.11.1.9]
* GPX7 (131809569): glutathione peroxidase 7 isoform X1 [K00432; EC 1.11.1.9]
* GPX8 (131832230): probable glutathione peroxidase 8 isoform X1 [K00432; EC 1.11.1.9]
* GPX6 (131832997): glutathione peroxidase 6 [K00432; EC 1.11.1.9]
* 131833054: epididymal secretory glutathione peroxidase-like [K00432; EC 1.11.1.9]
* UCP1 (131827532): mitochondrial brown fat uncoupling protein 1 [K08769]
* TP53 (131815809): cellular tumor antigen p53 isoform X1 [K04451]
* BAX (131817775): apoptosis regulator BAX [K02159]
* BBC3 (131818362): bcl-2-binding component 3 [K10132]
* 131838643: LOW QUALITY PROTEIN: NADH-ubiquinone oxidoreductase chain 5-like [K03883; EC 7.1.1.2]
* 131838648: NADH-ubiquinone oxidoreductase chain 6-like [K03884; EC 7.1.1.2]
* NDUFV1 (131816609): NADH dehydrogenase [ubiquinone] flavoprotein 1, mitochondrial [K03942; EC 7.1.1.2]
* NDUFV2 (131810801): NADH dehydrogenase [ubiquinone] flavoprotein 2, mitochondrial [K03943; EC 7.1.1.2]
* NDUFV3 (131825420): NADH dehydrogenase [ubiquinone] flavoprotein 3, mitochondrial isoform X1 [K03944]
* NDUFA1 (131821701): NADH dehydrogenase [ubiquinone] 1 alpha subcomplex subunit 1 [K03945]
* 131808139: NADH dehydrogenase [ubiquinone] 1 alpha subcomplex subunit 1-like [K03945]
* 131808426: NADH dehydrogenase [ubiquinone] 1 alpha subcomplex subunit 1-like [K03945]
* NDUFA2 (131832156): NADH dehydrogenase [ubiquinone] 1 alpha subcomplex subunit 2 isoform X1 [K03946]
* NDUFA3 (131818903): NADH dehydrogenase [ubiquinone] 1 alpha subcomplex subunit 3 [K03947]
* 131832350: NADH dehydrogenase [ubiquinone] 1 alpha subcomplex subunit 3-like [K03947]
* COXFA4L2 (131838568): NADH dehydrogenase [ubiquinone] 1 alpha subcomplex subunit 4-like 2 [K03948]
* COXFA4 (131829435): cytochrome c oxidase subunit NDUFA4 [K03948]
* NDUFA5 (131829695): NADH dehydrogenase [ubiquinone] 1 alpha subcomplex subunit 5 [K03949]
* NDUFA6 (131839559): NADH dehydrogenase [ubiquinone] 1 alpha subcomplex subunit 6 isoform X1 [K03950]
* NDUFA7 (131823416): NADH dehydrogenase [ubiquinone] 1 alpha subcomplex subunit 7 [K03951]
* NDUFA8 (131812647): NADH dehydrogenase [ubiquinone] 1 alpha subcomplex subunit 8 [K03952]
* NDUFA9 (131838421): NADH dehydrogenase [ubiquinone] 1 alpha subcomplex subunit 9, mitochondrial [K03953]
* NDUFA10 (131827268): NADH dehydrogenase [ubiquinone] 1 alpha subcomplex subunit 10, mitochondrial isoform X1 [K03954]
* NDUFAB1 (131819982): acyl carrier protein, mitochondrial [K03955]
* 131833597: acyl carrier protein, mitochondrial-like [K03955]
* NDUFA11 (131823366): NADH dehydrogenase [ubiquinone] 1 alpha subcomplex subunit 11 [K03956]
* NDUFA12 (131839278): NADH dehydrogenase [ubiquinone] 1 alpha subcomplex subunit 12 [K11352]
* NDUFA13 (131823813): NADH dehydrogenase [ubiquinone] 1 alpha subcomplex subunit 13 [K11353]
* 131825818: LOW QUALITY PROTEIN: NADH dehydrogenase [ubiquinone] 1 beta subcomplex subunit 1-like [K03957]
* NDUFB2 (131829846): NADH dehydrogenase [ubiquinone] 1 beta subcomplex subunit 2, mitochondrial [K03958]
* 131830331: NADH dehydrogenase [ubiquinone] 1 beta subcomplex subunit 2, mitochondrial-like [K03958]
* NDUFB3 (131827581): NADH dehydrogenase [ubiquinone] 1 beta subcomplex subunit 3 [K03959]
* 131829831: NADH dehydrogenase [ubiquinone] 1 beta subcomplex subunit 3 [K03959]
* 131823076: NADH dehydrogenase [ubiquinone] 1 beta subcomplex subunit 4-like [K03960]
* NDUFB4 (131825074): NADH dehydrogenase [ubiquinone] 1 beta subcomplex subunit 4 [K03960]
* NDUFB5 (131824842): NADH dehydrogenase [ubiquinone] 1 beta subcomplex subunit 5, mitochondrial isoform X1 [K03961]
* NDUFB6 (131812517): NADH dehydrogenase [ubiquinone] 1 beta subcomplex subunit 6 [K03962]
* NDUFB7 (131823651): NADH dehydrogenase [ubiquinone] 1 beta subcomplex subunit 7 [K03963]
* NDUFB8 (131828542): NADH dehydrogenase [ubiquinone] 1 beta subcomplex subunit 8, mitochondrial [K03964]
* NDUFB9 (131826423): NADH dehydrogenase [ubiquinone] 1 beta subcomplex subunit 9 [K03965]
* NDUFB10 (131819903): NADH dehydrogenase [ubiquinone] 1 beta subcomplex subunit 10 [K03966]
* NDUFB11 (131821235): NADH dehydrogenase [ubiquinone] 1 beta subcomplex subunit 11, mitochondrial [K11351]
* NDUFS1 (131827534): NADH-ubiquinone oxidoreductase 75 kDa subunit, mitochondrial [K03934; EC 7.1.1.2]
* NDUFS2 (131814323): NADH dehydrogenase [ubiquinone] iron-sulfur protein 2, mitochondrial [K03935; EC 7.1.1.2]
* NDUFS3 (131812586): NADH dehydrogenase [ubiquinone] iron-sulfur protein 3, mitochondrial [K03936; EC 7.1.1.2]
* NDUFS4 (131831733): NADH dehydrogenase [ubiquinone] iron-sulfur protein 4, mitochondrial [K03937]
* NDUFS5 (131809677): NADH dehydrogenase [ubiquinone] iron-sulfur protein 5 [K03938]
* NDUFS6 (131831547): NADH dehydrogenase [ubiquinone] iron-sulfur protein 6, mitochondrial isoform X1 [K03939]
* NDUFS7 (131823196): NADH dehydrogenase [ubiquinone] iron-sulfur protein 7, mitochondrial isoform X1 [K03940; EC 7.1.1.2]
* 131821226: NADH dehydrogenase [ubiquinone] iron-sulfur protein 8, mitochondrial-like [K03941; EC 7.1.1.2]
* NDUFS8 (131816678): NADH dehydrogenase [ubiquinone] iron-sulfur protein 8, mitochondrial isoform X1 [K03941; EC 7.1.1.2]
* NDUFC1 (131827605): NADH dehydrogenase [ubiquinone] 1 subunit C1, mitochondrial [K03967]
* NDUFC2 (131840274): NADH dehydrogenase [ubiquinone] 1 subunit C2 [K03968]
* SDHA (131831512): succinate dehydrogenase [ubiquinone] flavoprotein subunit, mitochondrial isoform X1 [K00234; EC 1.3.5.1]
* SDHB (131809129): succinate dehydrogenase [ubiquinone] iron-sulfur subunit, mitochondrial [K00235; EC 1.3.5.1]
* SDHC (131814529): succinate dehydrogenase cytochrome b560 subunit, mitochondrial [K00236]
* SDHD (131835909): succinate dehydrogenase [ubiquinone] cytochrome b small subunit, mitochondrial isoform X1 [K00237]
* 131818257: cytochrome b-c1 complex subunit Rieske, mitochondrial [K00411; EC 7.1.1.8]
* 131826348: cytochrome c1, heme protein, mitochondrial [K00413]
* 131823896: cytochrome b-c1 complex subunit 1, mitochondrial [K00414]
* 131819847: cytochrome b-c1 complex subunit 2, mitochondrial [K00415]
* 131828956: LOW QUALITY PROTEIN: cytochrome b-c1 complex subunit 2, mitochondrial-like [K00415]
* 131809696: cytochrome b-c1 complex subunit 6, mitochondrial isoform X1 [K00416]
* 131826578: cytochrome b-c1 complex subunit 7 isoform X1 [K00417]
* 131821062: cytochrome b-c1 complex subunit 7-like [K00417]
* 131829633: cytochrome b-c1 complex subunit 7-like [K00417]
* 131808187: cytochrome b-c1 complex subunit 7-like [K00417]
* 131809510: cytochrome b-c1 complex subunit 7-like [K00417]
* 131832029: cytochrome b-c1 complex subunit 8 [K00418]
* 131811280: cytochrome b-c1 complex subunit 9 isoform X1 [K00419]
* 131823213: cytochrome b-c1 complex subunit 10 [K00420]
* 131807891: cytochrome c oxidase subunit 4 isoform 2, mitochondrial isoform X1 [K02263]
* 131817957: cytochrome c oxidase subunit 4 isoform 1, mitochondrial [K02263]
* 131835769: cytochrome c oxidase subunit 5A, mitochondrial [K02264]
* 131808567: cytochrome c oxidase subunit 5B, mitochondrial [K02265]
* 131826632: cytochrome c oxidase subunit 6A1, mitochondrial-like [K02266]
* 131833910: cytochrome c oxidase subunit 6A1, mitochondrial-like [K02266]
* 131811812: cytochrome c oxidase subunit 6A1, mitochondrial [K02266]
* 131819690: cytochrome c oxidase subunit 6A2, mitochondrial isoform X1 [K02266]
* 131825927: cytochrome c oxidase subunit 6A1, mitochondrial-like [K02266]
* 131818583: cytochrome c oxidase subunit 6B2 [K02267]
* 131818340: cytochrome c oxidase subunit 6B1 [K02267]
* COX7A2L (131840480): cytochrome c oxidase subunit 7A-related protein, mitochondrial isoform X1 [K02270]
* 131833681: cytochrome c oxidase subunit 7A2, mitochondrial [K02270]
* 131821253: cytochrome c oxidase subunit 7A2, mitochondrial-like [K02270]
* 131817997: cytochrome c oxidase subunit 7A1, mitochondrial [K02270]
* 131821722: cytochrome c oxidase subunit 7B, mitochondrial [K02271]
* 131809285: cytochrome c oxidase subunit 7B, mitochondrial-like [K02271]
* 131824398: cytochrome c oxidase subunit 7B2, mitochondrial [K02271]
* 131836628: cytochrome c oxidase subunit 7C, mitochondrial-like [K02272]
* 131812224: cytochrome c oxidase subunit 7C, mitochondrial [K02272]
* 131822093: cytochrome c oxidase subunit 7C, mitochondrial-like [K02272]
* 131832432: cytochrome c oxidase subunit 7C, mitochondrial [K02272]
* 131814508: cytochrome c oxidase subunit 8A, mitochondrial [K02273]
* 131833172: cytochrome c oxidase subunit 8A, mitochondrial-like [K02273]
* ATP5F1A (131811412): ATP synthase subunit alpha, mitochondrial [K02132]
* 131819717: LOW QUALITY PROTEIN: ATP synthase subunit alpha, mitochondrial-like [K02132]
* ATP5F1B (131838591): ATP synthase subunit beta, mitochondrial [K02133; EC 7.1.2.2]
* ATP5F1C (131838082): ATP synthase subunit gamma, mitochondrial isoform X1 [K02136]
* 131829706: ATP synthase subunit gamma, mitochondrial [K02136]
* ATP5F1D (131823189): ATP synthase subunit delta, mitochondrial [K02134]
* 131834304: ATP synthase subunit epsilon, mitochondrial-like [K02135]
* 131834699: ATP synthase subunit epsilon, mitochondrial-like [K02135]
* ATP5F1E (131807672): ATP synthase subunit epsilon, mitochondrial [K02135]
* ATP5PB (131808814): ATP synthase F(0) complex subunit B1, mitochondrial [K02127]
* ATP5MC2 (131838683): ATP synthase F(0) complex subunit C2, mitochondrial isoform X1 [K02128]
* ATP5MC3 (131827065): ATP synthase F(0) complex subunit C3, mitochondrial [K02128]
* 131821176: LOW QUALITY PROTEIN: ATP synthase F(0) complex subunit C2, mitochondrial-like [K02128]
* ATP5MC1 (131815524): ATP synthase F(0) complex subunit C1, mitochondrial [K02128]
* 131808082: ATP synthase F(0) complex subunit C2, mitochondrial-like [K02128]
* 131836058: ATP synthase subunit d, mitochondrial-like [K02138]
* ATP5PD (131815877): ATP synthase subunit d, mitochondrial [K02138]
* ATP5PO (131825333): ATP synthase subunit O, mitochondrial [K02137]
* ATP5PF (131825280): ATP synthase-coupling factor 6, mitochondrial [K02131]
* 131836545: voltage-dependent anion-selective channel protein 1-like [K05862]
* VDAC1 (131832037): voltage-dependent anion-selective channel protein 1 [K05862]
* VDAC2 (131828797): LOW QUALITY PROTEIN: voltage-dependent anion-selective channel protein 2 [K15040]
* VDAC3 (131820455): voltage-dependent anion-selective channel protein 3 isoform X1 [K15041]
* 131832988: voltage-dependent anion-selective channel protein 3-like [K15041]
* SLC25A4 (131820320): ADP/ATP translocase 1 [K05863]
* SLC25A31 (131828020): ADP/ATP translocase 4 [K05863]
* SLC25A5 (131821117): ADP/ATP translocase 2 [K05863]
* SLC25A6 (131821316): ADP/ATP translocase 3 [K05863]
* PPIF (131828775): peptidyl-prolyl cis-trans isomerase F, mitochondrial isoform X1 [K09565; EC 5.2.1.8]
* 131833963: cytochrome c [K08738]
* 131834139: cytochrome c [K08738]
* 131829521: cytochrome c [K08738]
* APAF1 (131839300): apoptotic protease-activating factor 1 isoform X1 [K02084]
* CASP9 (131809520): caspase-9 isoform X1 [K04399; EC 3.4.22.62]
* PSMA6 (131836468): proteasome subunit alpha type-6 [K02730; EC 3.4.25.1]
* 131819827: 20S proteasome subunit alpha 2 [K02726; EC 3.4.25.1]
* PSMA2 (131829141): proteasome subunit alpha type-2 [K02726; EC 3.4.25.1]
* PSMA4 (131835471): proteasome subunit alpha type-4 [K02728; EC 3.4.25.1]
* PSMA8 (131811262): proteasome subunit alpha-type 8 [K02731; EC 3.4.25.1]
* PSMA7 (131808524): proteasome subunit alpha type-7 [K02731; EC 3.4.25.1]
* PSMA5 (131809922): proteasome subunit alpha type-5 isoform X1 [K02729; EC 3.4.25.1]
* 131812899: proteasome subunit alpha type-1-like [K02725; EC 3.4.25.1]
* PSMA1 (131809603): proteasome subunit alpha type-1 isoform X1 [K02725; EC 3.4.25.1]
* 131832701: proteasome subunit alpha type-1-like isoform X1 [K02725; EC 3.4.25.1]
* PSMA3 (131836619): proteasome subunit alpha type-3 [K02727; EC 3.4.25.1]
* PSMB6 (131816177): proteasome subunit beta type-6 [K02738; EC 3.4.25.1]
* PSMB7 (131812961): proteasome subunit beta type-7 [K02739; EC 3.4.25.1]
* PSMB3 (131815758): proteasome subunit beta type-3 isoform X1 [K02735; EC 3.4.25.1]
* PSMB2 (131809673): proteasome subunit beta type-2 [K02734; EC 3.4.25.1]
* PSMB5 (131837205): proteasome subunit beta type-5 [K02737; EC 3.4.25.1]
* 131812267: 20S proteasome subunit beta 5 [K02737; EC 3.4.25.1]
* 131840119: 20S proteasome subunit beta 6 [K02732; EC 3.4.25.1]
* PSMB1 (131833327): proteasome subunit beta type-1 [K02732; EC 3.4.25.1]
* PSMB4 (131810591): proteasome subunit beta type-4 isoform X1 [K02736; EC 3.4.25.1]
* 131811027: 26S proteasome regulatory subunit T1 [K03061]
* PSMC2 (131829278): 26S proteasome regulatory subunit 7 [K03061]
* PSMC1 (131836774): 26S proteasome regulatory subunit 4 [K03062]
* 131815002: 26S proteasome regulatory subunit T2 [K03062]
* PSMC4 (131818300): 26S proteasome regulatory subunit 6B [K03063]
* PSMC6 (131836571): 26S proteasome regulatory subunit 10B isoform X1 [K03064]
* PSMC3 (131812443): 26S proteasome regulatory subunit 6A [K03065]
* 131823718: 26S proteasome regulatory subunit T5 [K03065]
* PSMC5 (131816915): 26S proteasome regulatory subunit 8 isoform X1 [K03066]
* PSMD2 (131824790): 26S proteasome non-ATPase regulatory subunit 2 [K03028]
* PSMD1 (131827346): 26S proteasome non-ATPase regulatory subunit 1 [K03032]
* PSMD3 (131816097): 26S proteasome non-ATPase regulatory subunit 3 [K03033]
* PSMD9 (131811370): 26S proteasome non-ATPase regulatory subunit 9 [K06693]
* PSMD12 (131816183): 26S proteasome non-ATPase regulatory subunit 12 [K03035]
* PSMD11 (131816024): 26S proteasome non-ATPase regulatory subunit 11 [K03036]
* PSMD6 (131824095): 26S proteasome non-ATPase regulatory subunit 6 [K03037]
* PSMD7 (131818093): 26S proteasome non-ATPase regulatory subunit 7 [K03038]
* PSMD13 (131818523): 26S proteasome non-ATPase regulatory subunit 13 isoform X1 [K03039]
* PSMD4 (131808866): 26S proteasome non-ATPase regulatory subunit 4 [K03029]
* PSMD14 (131827172): 26S proteasome non-ATPase regulatory subunit 14 [K03030]
* PSMD8 (131817762): 26S proteasome non-ATPase regulatory subunit 8 [K03031]
* ADRM1 (131808593): proteasomal ubiquitin receptor ADRM1 [K06691]
* SEM1 (131829409): 26S proteasome complex subunit SEM1 [K10881]
* MAP3K10 (131817505): mitogen-activated protein kinase kinase kinase 10 [K04418; EC 2.7.11.25]
* ERN1 (131816957): serine/threonine-protein kinase/endoribonuclease IRE1 isoform X1 [K08852; EC 2.7.11.1, 3.1.26.-]
* TRAF2 (131812685): TNF receptor-associated factor 2 isoform X1 [K03173; EC 2.3.2.27]
* MAP3K5 (131833762): mitogen-activated protein kinase kinase kinase 5 [K04426; EC 2.7.11.25]
* MAP2K7 (131823426): dual specificity mitogen-activated protein kinase kinase 7 isoform X1 [K04431; EC 2.7.12.2]
* MTOR (131810411): serine/threonine-protein kinase mTOR [K07203; EC 2.7.11.1]
* ULK1 (131811225): serine/threonine-protein kinase ULK1 isoform X1 [K21357; EC 2.7.11.1]
* 131817041: serine/threonine-protein kinase ULK2 isoform X1 [K08269; EC 2.7.11.1]
* ATG101 (131838739): autophagy-related protein 101 [K19730]
* ATG13 (131812082): autophagy-related protein 13 isoform X1 [K08331]
* RB1CC1 (131826840): RB1-inducible coiled-coil protein 1 isoform X1 [K17589]
* AMBRA1 (131812046): activating molecule in BECN1-regulated autophagy protein 1 isoform X1 [K17985]
* BECN2 (131815214): beclin-2 [K08334]
* BECN1 (131816325): beclin-1 isoform X1 [K08334]
* PIK3R4 (131824530): phosphoinositide 3-kinase regulatory subunit 4 [K08333; EC 2.7.11.1]
* ATG14 (131836601): beclin 1-associated autophagy-related key regulator [K17889]
* NRBF2 (131828915): nuclear receptor-binding factor 2 [K21246]
* PIK3C3 (131811092): phosphatidylinositol 3-kinase catalytic subunit type 3 isoform X1 [K00914; EC 2.7.1.137]
* ATG2B (131836963): autophagy-related protein 2 homolog B isoform X1 [K17906]
* ATG2A (131815013): autophagy-related protein 2 homolog A isoform X1 [K17906]
* WIPI2 (131819416): WD repeat domain phosphoinositide-interacting protein 2 [K17908]
* WIPI1 (131816133): WD repeat domain phosphoinositide-interacting protein 1 [K17908]

[Compounds on the reference map, across all species]
L-Glutamate; Calcium cation; Potassium cation; D-myo-Inositol 1,4,5-trisphosphate; Sodium cation; 1-Phosphatidyl-1D-myo-inositol 3-phosphate

This pathway is Huntington disease - Mustela lutreola (European mink).
KEGG pathway mlk05016
Class: Human Diseases > Neurodegenerative disease

Huntington disease (HD) is an autosomal-dominant neurodegenerative disorder that primarily affects medium spiny striatal neurons (MSN). The symptoms are choreiform, involuntary movements, personality changes and dementia. HD is caused by a CAG repeat expansion in the IT15 gene, which results in a long stretch of polyglutamine (polyQ) close to the amino-terminus of the HD protein huntingtin (Htt). Mutant Htt (mHtt) has effects both in the cytoplasm and in the nucleus. Full-length huntingtin is cleaved by proteases in the cytoplasm, leading to the formation of cytoplasmic and neuritic aggregates. mHtt also alters vesicular transport and recycling, causes cytosolic and mitochondrial Ca2+  overload, triggers endoplasmic reticulum stress through proteasomal dysfunction, and impairs autophagy function, increasing neuronal death susceptibility. N-terminal fragments containing the polyQ strech translocate to the nucleus where they impair transcription and induce neuronal death.

[Related pathways]
* Oxidative phosphorylation; RNA polymerase; Basal transcription factors; Proteasome; Calcium signaling pathway; p53 signaling pathway; Autophagy - animal; Protein processing in endoplasmic reticulum; Endocytosis; Apoptosis; Glutamatergic synapse
